EMBL GEMs Spiroplasma eriocheiris DSM 21848: Transport, Inner Membrane
Organism: Spiroplasma eriocheiris DSM 21848
36 reactions and 5 genes.
The model file names no subsystems; reactions are grouped by the subsystem or pathway that their identifiers have in BiGG, VMH, KEGG or MetaCyc, so a group may be only a fragment of its pathway.

1. 2-Acyl-sn-glycero-3-phosphatidate (n-C12:0) transporter via facilitated diffusion (periplasm) (2AGPA120tipp)
   2-dodecanoyl-sn-glycerol 3-phosphate [periplasm] → 2-dodecanoyl-sn-glycerol 3-phosphate [cytosol]

2. 2-Acyl-sn-glycero-3-phosphatidate (n-C14:0) transporter via facilitated diffusion (periplasm) (2AGPA140tipp)
   2-tetradecanoyl-sn-glycerol 3-phosphate [periplasm] → 2-tetradecanoyl-sn-glycerol 3-phosphate [cytosol]

3. 2-Acyl-sn-glycero-3-phosphoethanolamine (n-C12:0) transporter via facilitated diffusion (periplasm) (2AGPE120tipp)
   2-Acyl-sn-glycero-3-phosphoethanolamine (n-C12:0) [periplasm] → 2-Acyl-sn-glycero-3-phosphoethanolamine (n-C12:0) [cytosol]

4. 2-Acyl-sn-glycero-3-phosphoethanolamine (n-C14:0) transporter via facilitated diffusion (periplasm) (2AGPE140tipp)
   2-Acyl-sn-glycero-3-phosphoethanolamine (n-C14:0) [periplasm] → 2-Acyl-sn-glycero-3-phosphoethanolamine (n-C14:0) [cytosol]

5. 2-Acyl-sn-glycero-3-phosphoethanolamine (n-C14:1) transporter via facilitated diffusion (periplasm) (2AGPE141tipp)
   2-Acyl-sn-glycero-3-phosphoethanolamine (n-C14:1) [periplasm] → 2-Acyl-sn-glycero-3-phosphoethanolamine (n-C14:1) [cytosol]

6. 2-Acyl-sn-glycero-3-phosphoethanolamine (n-C16:0) transporter via facilitated diffusion (periplasm) (2AGPE160tipp)
   2-Acyl-sn-glycero-3-phosphoethanolamine (n-C16:0) [periplasm] → 2-Acyl-sn-glycero-3-phosphoethanolamine (n-C16:0) [cytosol]

7. 2-Acyl-sn-glycero-3-phosphoethanolamine (n-C16:1) transporter via facilitated diffusion (periplasm) (2AGPE161tipp)
   2-Acyl-sn-glycero-3-phosphoethanolamine (n-C16:1) [periplasm] → 2-Acyl-sn-glycero-3-phosphoethanolamine (n-C16:1) [cytosol]

8. 2-Acyl-sn-glycero-3-phosphoglycerol (n-C16:0) transporter via facilitated diffusion (periplasm) (2AGPG160tipp)
   2-Acyl-sn-glycero-3-phosphoglycerol (n-C16:0) [periplasm] → 2-Acyl-sn-glycero-3-phosphoglycerol (n-C16:0) [cytosol]

9. 4-hydroxybenzoaldehyde transport in via proton symport  (periplasm) (4HBALDt2pp)
   H+ [periplasm] + 4-Hydroxybenzaldehyde [periplasm] → H+ [cytosol] + 4-Hydroxybenzaldehyde [cytosol]

10. N-acetylmuramate transport via PEP:Pyr PTS (periplasm) (ACMUMptspp)
   Phosphoenolpyruvate [cytosol] + N-Acetylmuramate [periplasm] → N-acetylmuramate 6-phosphate [cytosol] + Pyruvate [cytosol]

11. Aminoimidazole riboside facilitated transport periplasm (AIRStpp)
   Aminoimidazole-riboside [periplasm] ⇌ Aminoimidazole-riboside [cytosol]

12. L-ascorbate transport via PEP:Pyr PTS (periplasm) (ASCBptspp)
   Phosphoenolpyruvate [cytosol] + L-Ascorbate [periplasm] → L-ascorbate-6-phosphate [cytosol] + Pyruvate [cytosol]

13. Benzaldehyde transport in via proton symport (periplasm) (BZALt2pp)
   H+ [periplasm] + Benzaldehyde [periplasm] → H+ [cytosol] + Benzaldehyde [cytosol]

14. Iron (II) transport via ABC system (GTP) (periplasm) (FE2Gabcpp)
   GTP [cytosol] + H2O [cytosol] + Fe2+ [periplasm] → Fe2+ [cytosol] + GDP [cytosol] + H+ [cytosol] + Phosphate [cytosol]
   Genes: WP_047791085.1

15. Iron (III) transport via ABC system (GTP) (periplasm) (FE3Gabcpp)
   GTP [cytosol] + H2O [cytosol] + Fe3+ [periplasm] → Fe3+ [cytosol] + GDP [cytosol] + H+ [cytosol] + Phosphate [cytosol]
   Genes: WP_047791085.1

16. Enterochelin transport2 via ABC system periplasm (FEENTER2tpp)
   ATP [cytosol] + Enterochelin [cytosol] + H2O [cytosol] → ADP [cytosol] + H+ [cytosol] + Phosphate [cytosol] + Enterochelin [periplasm]
   Genes: WP_053040843.1

17. 4-aminobutyrate/glutamate antiport (periplasm) (GLUABUTt7pp)
   4-Aminobutanoate [cytosol] + L-Glutamate [periplasm] ⇌ L-Glutamate [cytosol] + 4-Aminobutanoate [periplasm]
   Genes: WP_047791878.1

18. Glycerol transport via channel (periplasm) (GLYCtpp)
   Glycerol [cytosol] ⇌ Glycerol [periplasm]
   Genes: none (spontaneous)

19. H2O transport via diffusion (periplasm) (H2Otpp)
   H2O [periplasm] ⇌ H2O [cytosol]
   Genes: none (spontaneous)

20. Phosphatidylethanolamine transport via ABC system (n-C12:0, periplasm) (PE120abcpp)
   ATP [cytosol] + H2O [cytosol] + Phosphatidylethanolamine (didodecanoyl, n-C12:0) [cytosol] → ADP [cytosol] + H+ [cytosol] + Phosphate [cytosol] + Phosphatidylethanolamine (didodecanoyl, n-C12:0) [periplasm]
   Genes: WP_047791805.1

21. Phosphatidylethanolamine transport via ABC system (n-C14:0, periplasm) (PE140abcpp)
   ATP [cytosol] + H2O [cytosol] + Phosphatidylethanolamine (ditetradecanoyl, n-C14:0) [cytosol] → ADP [cytosol] + H+ [cytosol] + Phosphate [cytosol] + Phosphatidylethanolamine (ditetradecanoyl, n-C14:0) [periplasm]
   Genes: WP_047791805.1

22. Phosphatidylethanolamine transport via ABC system (n-C14:1, periplasm) (PE141abcpp)
   ATP [cytosol] + H2O [cytosol] + Phosphatidylethanolamine (ditetradec-7-enoyl, n-C14:1) [cytosol] → ADP [cytosol] + H+ [cytosol] + Phosphate [cytosol] + Phosphatidylethanolamine (ditetradec-7-enoyl, n-C14:1) [periplasm]
   Genes: WP_047791805.1

23. Phosphatidylethanolamine transport via ABC system (n-C16:0, periplasm) (PE160abcpp)
   ATP [cytosol] + H2O [cytosol] + Phosphatidylethanolamine (dihexadecanoyl, n-C16:0) [cytosol] → ADP [cytosol] + H+ [cytosol] + Phosphate [cytosol] + Phosphatidylethanolamine (dihexadecanoyl, n-C16:0) [periplasm]
   Genes: WP_047791805.1

24. Phosphatidylethanolamine transport via ABC system (n-C16:1, periplasm) (PE161abcpp)
   ATP [cytosol] + H2O [cytosol] + Phosphatidylethanolamine (dihexadec-9enoyl, n-C16:1) [cytosol] → ADP [cytosol] + H+ [cytosol] + Phosphate [cytosol] + Phosphatidylethanolamine (dihexadec-9enoyl, n-C16:1) [periplasm]
   Genes: WP_047791805.1

25. Phosphatidylethanolamine transport via ABC system (n-C18:0, periplasm) (PE180abcpp)
   ATP [cytosol] + H2O [cytosol] + Phosphatidylethanolamine (dioctadecanoyl, n-C18:0) [cytosol] → ADP [cytosol] + H+ [cytosol] + Phosphate [cytosol] + Phosphatidylethanolamine (dioctadecanoyl, n-C18:0) [periplasm]
   Genes: WP_047791805.1

26. Phosphatidylethanolamine transport via ABC system (n-C18:1, periplasm) (PE181abcpp)
   ATP [cytosol] + H2O [cytosol] + Phosphatidylethanolamine (dioctadec-11-enoyl, n-C18:1) [cytosol] → ADP [cytosol] + H+ [cytosol] + Phosphate [cytosol] + Phosphatidylethanolamine (dioctadec-11-enoyl, n-C18:1) [periplasm]
   Genes: WP_047791805.1

27. Phosphatidylglycerol transport via ABC system (n-C12:0, periplasm) (PG120abcpp)
   ATP [cytosol] + H2O [cytosol] + Phosphatidylglycerol (didodecanoyl, n-C12:0) [cytosol] → ADP [cytosol] + H+ [cytosol] + Phosphate [cytosol] + Phosphatidylglycerol (didodecanoyl, n-C12:0) [periplasm]
   Genes: WP_047791805.1

28. Phosphatidylglycerol transport via ABC system (n-C14:0, periplasm) (PG140abcpp)
   ATP [cytosol] + H2O [cytosol] + Phosphatidylglycerol (ditetradecanoyl, n-C14:0) [cytosol] → ADP [cytosol] + H+ [cytosol] + Phosphate [cytosol] + Phosphatidylglycerol (ditetradecanoyl, n-C14:0) [periplasm]
   Genes: WP_047791805.1

29. Phosphatidylglycerophosphate transport via ABC system (n-C14:0, periplasm) (PGP140abcpp)
   ATP [cytosol] + H2O [cytosol] + Phosphatidylglycerophosphate (ditetradecanoyl, n-C14:0) [cytosol] → ADP [cytosol] + H+ [cytosol] + Phosphate [cytosol] + Phosphatidylglycerophosphate (ditetradecanoyl, n-C14:0) [periplasm]
   Genes: WP_047791805.1

30. Phosphatidylglycerophosphate transport via ABC system (n-C16:0, periplasm) (PGP160abcpp)
   ATP [cytosol] + H2O [cytosol] + Phosphatidylglycerophosphate (dihexadecanoyl, n-C16:0) [cytosol] → ADP [cytosol] + H+ [cytosol] + Phosphate [cytosol] + Phosphatidylglycerophosphate (dihexadecanoyl, n-C16:0) [periplasm]
   Genes: WP_047791805.1

31. L-Prolinylglycine (Pro-Gly) transport via ABC system (periplasm) (PROGLYabcpp)
   ATP [cytosol] + H2O [cytosol] + L-Prolinylglycine [periplasm] → ADP [cytosol] + H+ [cytosol] + Phosphate [cytosol] + L-Prolinylglycine [cytosol]

32. UHBZ1t LPAREN pp RPAREN (UHBZ1t_pp)
   H+ [periplasm] + 4-Hydroxybenzoate [periplasm] ⇌ 4-Hydroxybenzoate [cytosol] + H+ [cytosol]

33. Formate transport via proton symport (uptake only, periplasm) (FORt2pp)
   Formate [periplasm] + H+ [periplasm] → Formate [cytosol] + H+ [cytosol]
   Genes: WP_047791644.1

34. Formate transport via diffusion (cytoplasm to periplasm) (FORtppi)
   Formate [cytosol] → Formate [periplasm]
   Genes: WP_047791644.1

35. Glutathione export via ABC system (cytoplasm to periplasm) (GTHRDabc2pp)
   ATP [cytosol] + Reduced glutathione [cytosol] + H2O [cytosol] → ADP [cytosol] + H+ [cytosol] + Phosphate [cytosol] + Reduced glutathione [periplasm]
   Genes: WP_053040843.1

36. Reduced glutathione via ABC system (periplasm) (GTHRDabcpp)
   ATP [cytosol] + H2O [cytosol] + Reduced glutathione [periplasm] → ADP [cytosol] + Reduced glutathione [cytosol] + H+ [cytosol] + Phosphate [cytosol]

Genes: WP_047791085.1, WP_053040843.1, WP_047791644.1, WP_047791878.1, WP_047791805.1